7-cyano-7-deazaguanine biosynthesis in Bradyrhizobium oligotrophicum S58

Class: Purine metabolism. Proteins placed by automatic annotation (unreviewed entries).

Member: 6-carboxytetrahydropterin synthase (EC 4.1.2.50). Genes: S58_55750 (M4ZCM2)
  7,8-dihydroneopterin 3'-triphosphate + H2O = 6-carboxy-5,6,7,8-tetrahydropterin + triphosphate + acetaldehyde + 2 H(+) [RHEA:27966]
Member: 7-carboxy-7-deazaguanine synthase (EC 4.3.99.3). Genes: queE (S58_55740, M4ZDJ2)
  6-carboxy-5,6,7,8-tetrahydropterin + H(+) = 7-carboxy-7-carbaguanine + NH4(+) [RHEA:27974]
Member: 7-cyano-7-deazaguanine synthase (EC 6.3.4.20). Genes: queC (S58_38980, M4Z8X6)
  7-carboxy-7-carbaguanine + NH4(+) + 2 ATP = 7-cyano-7-carbaguanine + 2 AMP + 2 diphosphate + 2 H(+) [RHEA:27982]
